Organism: Digitaria exilis
Source: MapMan bin assignment (PLAZA 5.0)

4-hydroxyphenylpyruvate dioxygenase (4):
Dexi1A01G0005330, Dexi1A01G0005340, Dexi1B01G0005060, Dexi1B01G0005070

Homogentisate phytyltransferase (2):
Dexi4B01G0018490, Dexi4A01G0019600

MPBQ-methyltransferase (4):
Dexi3A01G0035500, Dexi3B01G0037410, Dexi8A01G0017260, Dexi8B01G0015450

Cyclase (5):
Dexi1A01G0012660, Dexi1B01G0011390, DexiUA01G0017240, DexiUA01G0017700, DexiUA01G0019400

Methyltransferase (2):
Dexi1B01G0023390, Dexi1A01G0024340

Phytol kinase (7):
Dexi3A01G0000290, Dexi3B01G0000290, Dexi5A01G0031510, Dexi5B01G0031750, Dexi7A01G0022520, Dexi7B01G0023240, Dexi8A01G0000260

MapMan bin: Redox homeostasis > tocopherol biosynthesis
Identifier: 10.6
Parent bin: Redox homeostasis
Child terms with annotated genes: Redox homeostasis > tocopherol biosynthesis > 4-hydroxyphenylpyruvate dioxygenase (HPPD) (4); Redox homeostasis > tocopherol biosynthesis > homogentisate phytyltransferase (VTE2/HPT) (2); Redox homeostasis > tocopherol biosynthesis > MPBQ-methyltransferase (VTE3) (4); Redox homeostasis > tocopherol biosynthesis > tocopherol cyclase (VTE1/TC) (5); Redox homeostasis > tocopherol biosynthesis > gamma-tocopherol methyltransferase (VTE4/TMT) (2); Redox homeostasis > tocopherol biosynthesis > phytol kinase (VTE5) (7)
